L-leucine degradation I

Organism: Zea mays CML228
Source: MaizeGDB_E2P2_CML228 E2P2 pathway table (computationally predicted pathway/genome database)

Reactions in order:
1. L-leucine + 2-oxoglutarate <=> L-glutamate + 4-methyl-2-oxopentanoate (EC 2.6.1.6, 2.6.1.42; BRANCHED-CHAINAMINOTRANSFERLEU-RXN)
   no enzyme is linked to this step in the database
2. 4-methyl-2-oxopentanoate + coenzyme A + NAD+ => isovaleryl-CoA + CO2 + NADH (EC 1.2.1.25; 2KETO-4METHYL-PENTANOATE-DEHYDROG-RXN)
   no enzyme is linked to this step in the database
3. isovaleryl-CoA + an oxidized electron-transfer flavoprotein + H+ => 3-methylcrotonyl-CoA + a reduced electron-transfer flavoprotein (EC 1.3.8.4; RXN0-2301)
   enzyme: isovaleryl-CoA dehydrogenase, encoded by Zm00022ab270310, Zm00022ab361290
4. 3-methylcrotonyl-CoA + hydrogen carbonate + ATP => 3-methylglutaconyl-CoA + ADP + phosphate + H+ (EC 6.4.1.4; METHYLCROTONYL-COA-CARBOXYLASE-RXN)
   enzyme: methylcrotonoyl-CoA carboxylase, encoded by Zm00022ab032410, Zm00022ab121530, Zm00022ab181000
5. H2O + 3-methylglutaconyl-CoA => (S)-3-hydroxy-3-methylglutaryl-CoA (EC 4.2.1.18; METHYLGLUTACONYL-COA-HYDRATASE-RXN)
   enzyme: methylglutaconyl-CoA hydratase, encoded by Zm00022ab177150, Zm00022ab253080, Zm00022ab253090
6. (S)-3-hydroxy-3-methylglutaryl-CoA => acetoacetate + acetyl-CoA (EC 4.1.3.4; HYDROXYMETHYLGLUTARYL-COA-LYASE-RXN)
   enzyme: hydroxymethylglutaryl-CoA lyase, encoded by Zm00022ab198930, Zm00022ab339010

Genes (10): Zm00022ab270310, Zm00022ab361290, Zm00022ab032410, Zm00022ab121530, Zm00022ab181000, Zm00022ab177150, Zm00022ab253080, Zm00022ab253090, Zm00022ab198930, Zm00022ab339010

Identifier: LEU-DEG2-PWY
Pathway class: L-leucine Degradation
Evidence in the reference record: computational

Summary (from the reference record of this pathway):
In plants the branched-chain amino acids, leucine, isoleucine and valine, can be broken down. The end products of the catabolic pathways, acetyl-CoA, propionyl-CoA and acetoacetate, enter the TCA cycle to generate energy. The branched-chain amino acids promote their own degradations, but only during seed germination, senescence, or under sugar starvation. It suggests the degradation pathways provide alternative carbon sources for the plant during severe conditions. In addition, the branched-chain amino acids and their derived alpha-keto acids are cytotoxic. Thus the degradation pathways may be an important detoxification mechanism to prevent their build-up. Degradation of the three branched-chain amino acids shares the same enzymes for the initial steps. All the Arabidopsis enzymes for leucine degradation have been detected in mitochondria [PMID 14764908], suggesting a mitochondrial location of the pathway. A few later step enzymes for isoleucine and valine degradation were not detected in this organelle. Rather, they were found in peroxisomes. It is possible that the degradation of isoleucine and valine spans mitochondria and peroxisomes in Arabidopsis [PMID 14764908]. In some other plants including mung bean and sunflower, isolated peroxisomes can convert labeled branched-chain amino acids to propionyl- and acetyl-CoAs. It indicates peroxisomes could be the sole location of branched-chain amino acid degradation pathways in certain species [PMID 16666252, 16667190].
